Pathway: Arginine biosynthesis - Phosphitispora sp. TUW77
KEGG pathway phos00220
Organism: Phosphitispora sp. TUW77 (Prokaryotes > Bacteria > Clostridia > Phosphitispora)
Derived from the reference map by orthology, which does not show that the pathway is active here.
Only part of this genome's gene assignments is listed here.
Class: Metabolism > Amino acid metabolism

Ornithine biosynthesis, glutamate => ornithine (module M00028, complete in this genome)
1. L-Glutamate => N-Acetyl-L-glutamate. Reaction R00259.
2. N-Acetyl-L-glutamate => N-Acetyl-L-glutamate 5-phosphate. ATP + N-Acetyl-L-glutamate <=> ADP + N-Acetyl-L-glutamate 5-phosphate (R02649, EC 2.7.2.8). Catalysed by acetylglutamate kinase: argB (ABFY19_01365).
3. N-Acetyl-L-glutamate 5-phosphate => N-Acetyl-L-glutamate 5-semialdehyde. N-Acetyl-L-glutamate 5-semialdehyde + Orthophosphate + NADP+ <=> N-Acetyl-L-glutamate 5-phosphate + NADPH + H+ (R03443, EC 1.2.1.38). Catalysed by N-acetyl-gamma-glutamyl-phosphate reductase: argC (ABFY19_01350).
4. N-Acetyl-L-glutamate 5-semialdehyde => N-Acetylornithine. N-Acetylornithine + 2-Oxoglutarate <=> N-Acetyl-L-glutamate 5-semialdehyde + L-Glutamate (R02283, EC 2.6.1.11). Catalysed by acetylornithine/N-succinyldiaminopimelate aminotransferase: ABFY19_01370.
5. N-Acetylornithine => L-Ornithine. Reaction R00669 or R02282.

Arginine biosynthesis, ornithine => arginine (module M00844, complete in this genome)
1. Carbamoyl phosphate + L-Ornithine => L-Citrulline. Carbamoyl phosphate + L-Ornithine <=> Orthophosphate + L-Citrulline (R01398, EC 2.1.3.3). Catalysed by ornithine carbamoyltransferase: argF (ABFY19_01375).
2. L-Citrulline + L-Aspartate => N-(L-Arginino)succinate. ATP + L-Citrulline + L-Aspartate <=> AMP + Diphosphate + N-(L-Arginino)succinate (R01954, EC 6.3.4.5). Catalysed by argininosuccinate synthase: ABFY19_01380.
3. N-(L-Arginino)succinate => L-Arginine + Fumarate. N-(L-Arginino)succinate <=> Fumarate + L-Arginine (R01086, EC 4.3.2.1). Catalysed by argininosuccinate lyase: argH (ABFY19_01385).

Further reactions
  L-Glutamine => Carbamoyl phosphate. 2 ATP + L-Glutamine + HCO3- + H2O <=> 2 ADP + Orthophosphate + L-Glutamate + Carbamoyl phosphate (R00575, EC 6.3.5.5). Catalysed by carbamoyl-phosphate synthase small subunit: carA (ABFY19_09965).
  L-Glutamate <=> Ammonia. L-Glutamate + NADP+ + H2O <=> 2-Oxoglutarate + Ammonia + NADPH + H+ (R00248, EC 1.4.1.4). Catalysed by glutamate dehydrogenase (NADP+): gdhA (ABFY19_01860).
  L-Glutamine => Ammonia. L-Glutamine + H2O <=> L-Glutamate + Ammonia (R00256, EC 6.3.5.5). Catalysed by carbamoyl-phosphate synthase small subunit: carA.

Modules complete in this genome
  Ornithine biosynthesis, glutamate => ornithine (M00028)
  Arginine biosynthesis, ornithine => arginine (M00844)
